Other glycan degradation - Labrenzia sp. THAF35
KEGG pathway labt00511
Organism: Labrenzia sp. THAF35 (Prokaryotes > Bacteria > Alphaproteobacteria > Labrenzia)
Projected from a reference pathway through KEGG orthologs, so not all of it need apply to this organism.
Class: Metabolism > Glycan biosynthesis and metabolism

[Genes]
* exo_I (FIU93_21535): Beta-hexosaminidase [K12373; EC 3.2.1.52]
* FIU93_27210: hypothetical protein [K01192; EC 3.2.1.25]
